L-arginine biosynthesis in Priestia megaterium NBRC 15308 = ATCC 14581

Class: Amino-acid biosynthesis. Proteins placed by automatic annotation (unreviewed entries).

Sub-pathway: N(2)-acetyl-L-ornithine from L-glutamate
Step 1 of 4: amino-acid N-acetyltransferase (EC 2.3.1.1); glutamate N-acetyltransferase (EC 2.3.1.35). Genes: argJ (BG04_2967, A0A0B6AIP1)
  L-glutamate + acetyl-CoA = N-acetyl-L-glutamate + CoA + H(+) [RHEA:24292]
  N(2)-acetyl-L-ornithine + L-glutamate = N-acetyl-L-glutamate + L-ornithine [RHEA:15349]
Step 2 of 4: acetylglutamate kinase (EC 2.7.2.8). Genes: argB (BG04_2968, A0A0B6AR86)
  N-acetyl-L-glutamate + ATP = N-acetyl-L-glutamyl 5-phosphate + ADP [RHEA:14629]
Step 3 of 4: N-acetyl-gamma-glutamyl-phosphate reductase (EC 1.2.1.38). Genes: argC (BG04_2966, A0A0B6ATV2)
  N-acetyl-L-glutamate 5-semialdehyde + phosphate + NADP(+) = N-acetyl-L-glutamyl 5-phosphate + NADPH + H(+) [RHEA:21588]
Step 4 of 4: acetylornithine transaminase (EC 2.6.1.11). Genes: argD (BG04_2969, A0A0B6AMY5)
  N(2)-acetyl-L-ornithine + 2-oxoglutarate = N-acetyl-L-glutamate 5-semialdehyde + L-glutamate [RHEA:18049]

Sub-pathway: carbamoyl phosphate from bicarbonate
Step 1 of 1: carbamoyl-phosphate synthase (glutamine-hydrolyzing) (EC 6.3.5.5). Genes: carA (BG04_2970, A0A0B6AT97), carA (BG04_1172, A0A0B6ATS9)
  hydrogencarbonate + L-glutamine + 2 ATP + H2O = carbamoyl phosphate + L-glutamate + 2 ADP + phosphate + 2 H(+) [RHEA:18633]
  L-glutamine + H2O = L-glutamate + NH4(+) [RHEA:15889]
Step 1 of 1: carbamoyl-phosphate synthase (glutamine-hydrolyzing) (EC 6.3.5.5); carbamoyl-phosphate synthase (ammonia) (EC 6.3.4.16). Genes: carB (BG04_1171, A0A0B6AD44), carB (BG04_2971, A0A0B6AE18)
  hydrogencarbonate + L-glutamine + 2 ATP + H2O = carbamoyl phosphate + L-glutamate + 2 ADP + phosphate + 2 H(+) [RHEA:18633]
  hydrogencarbonate + NH4(+) + 2 ATP = carbamoyl phosphate + 2 ADP + phosphate + 2 H(+) [RHEA:18029]

Sub-pathway: L-arginine from L-ornithine and carbamoyl phosphate
Step 2 of 3: argininosuccinate synthase (EC 6.3.4.5). Genes: argG (BG04_1781, A0A0B6AI45)
  L-citrulline + L-aspartate + ATP = 2-(N(omega)-L-arginino)succinate + AMP + diphosphate + H(+) [RHEA:10932]
Step 3 of 3: argininosuccinate lyase (EC 4.3.2.1). Genes: argH (BG04_1780, A0A0B6AMV4)
  2-(N(omega)-L-arginino)succinate = fumarate + L-arginine [RHEA:24020]

Not placed at a step:
Other members. Genes: argR (BG04_1370, A0A0B6ATY5)
